Cyanoamino acid metabolism - Haemophilus haemolyticus
KEGG pathway hhz00460
Organism: Haemophilus haemolyticus (Prokaryotes > Bacteria > other Gammaproteobacteria > Haemophilus)
The steps and any description are KEGG's general ones. This genome's genes are matched to them by orthology.
Class: Metabolism > Metabolism of other amino acids

Reactions
  L-Aspartate => L-Asparagine. ATP + L-Aspartate + Ammonia <=> AMP + Diphosphate + L-Asparagine (R00483, EC 6.3.1.1). Catalysed by aspartate--ammonia ligase: asnA (NCTC10839_00394).
  L-Asparagine => L-Aspartate. L-Asparagine + H2O <=> L-Aspartate + Ammonia (R00485, EC 3.5.1.1). Catalysed by L-asparaginase: ansB (NCTC10839_00381).
  Glycine <=> L-Serine. 5,10-Methylenetetrahydrofolate + Glycine + H2O <=> Tetrahydrofolate + L-Serine (R00945, EC 2.1.2.1). Catalysed by glycine hydroxymethyltransferase: glyA (NCTC10839_00897).
